MapMan bin: RNA processing > RNA surveillance > exosome complex > EXO9 core complex > component MTR3/RRP41L
Species: Brassica rapa
Database: MapMan bin assignment (PLAZA 5.0)
Identifier: 16.4.1.1.9
Parent bin: RNA processing > RNA surveillance > exosome complex > EXO9 core complex

Genes assigned to this bin (1):
- BraA01t01817Z
